One subsystem of 698956.3 (emmamglass/bacterialvaginosis_interactions), a genome-scale metabolic model of Gardnerella lacydonensis: 9 reactions and 10 genes.
The model file names no subsystems; reactions are grouped by the subsystem or pathway that their identifiers have in BiGG, VMH, KEGG or MetaCyc, so a group may be only a fragment of its pathway.
Gene identifiers with a prefix, such as kal:KALB_1452, appear to be sequence matches in KEGG and can belong to other species.

1. Anaerobic Cobalt Chelatase, EC 4.99.1.3
   Co2+ + Sirohydrochlorin <-> Cobalt-precorrin 2 + 2 H+  (cytosol)
   Genes: kal:KALB_1452

2. Magnesium-protoporphyrin IX chelatase, EC 6.6.1.1
   Mg + Protoporphyrin + H2O + ATP <-> Mg-protoporphyrin IX + ADP + Phosphate + 3 H+  (cytosol)
   Genes: ssan:NX02_18490 or mka:MK0192

3. 3-vinylbacteriochlorophyllide-a:ferredoxin oxidoreductase
   Chlorophyllide + 2 H+ + Reducedferredoxin <-> 2-deacetyl-2-vinyl bacteriochlorophyllide a + Oxidizedferredoxin  (cytosol)
   Genes: paa:Paes_1535

4. 3-hydroxyethylbacteriochlorophyllide-a:ferredoxin oxidoreductase
   2-devinyl-2-hydroxyethylchlorophyllide a + 2 H+ + Reducedferredoxin <-> 3-Hydroxyethylbacteriochlorophyllide a + Oxidizedferredoxin  (cytosol)
   Genes: paa:Paes_1535

5. S-Adenosyl-L-Methionine:Cobalt-Precorrin-5B (C1)-Methyltransferase, EC 2.1.1.195
   Cobalt-precorrin 5B + S-Adenosyl-L-methionine <-> Cobalt-precorrin 6 + S-Adenosyl-homocysteine + H+  (cytosol)
   Genes: fpra:CG447_11805 or pth:PTH_0951

6. Coproporphyrinogen-Iii:S-Adenosyl-L-Methionine Oxidoreductase(Decarboxylating), EC 1.3.98.3, 1.3.99.22
   CoproporphyrinogenIII + 2 S-Adenosyl-L-methionine <-> ProtoporphyrinogenIX + 2 5'-Deoxyadenosine + 2 CO2 + 2 L-Methionine  (cytosol)
   Genes: sth:STH483

7. adenosylcobyric acid synthase (glutamine-hydrolysing), EC 6.3.5.10
   Adenosyl cobyrinate diamide + 4 H2O + 4 ATP + 4 L-Glutamine <-> Adenosylcobyric acid + 4 ADP + 4 Phosphate + 4 L-Glutamate + 4 H+  (cytosol)
   Genes: dor:Desor_2793

8. alpha-ribazole 5-phosphate phosphatase, EC 3.1.3.73
   alpha-Ribazole 5'-phosphate + H2O -> alpha-Ribazole + Phosphate  (cytosol)
   Genes: cjk:jk0669

9. (S)-4-Amino-5-oxopentanoate 4,5-aminomutase, EC 5.4.3.8
   L-Glutamate1-semialdehyde <-> 5-Aminolevulinate  (cytosol)
   Genes: ckp:ckrop_1905

Genes: kal:KALB_1452, ssan:NX02_18490, mka:MK0192, paa:Paes_1535, fpra:CG447_11805, pth:PTH_0951, sth:STH483, dor:Desor_2793, cjk:jk0669, ckp:ckrop_1905

Subsystem: Porphyrin and chlorophyll metabolism